Organism: Glycine max
Source: MapMan bin assignment (MapMan store resource 533)

Genes assigned to this bin (14):
LOC100775456, LOC100775984, LOC100782697, LOC100785776, LOC100789274, LOC100797400, LOC100805079, LOC100808883, LOC100811877, LOC100813278, LOC100814047, LOC100816179, LOC100817734, LOC102669473

MapMan bin: Cytoskeleton organisation > microtubular network > microtubule dynamics > cortical microtubule organisation > regulatory protein (CORD)
Identifier: 20.1.5.5.2
Parent bin: Cytoskeleton organisation > microtubular network > microtubule dynamics > cortical microtubule organisation
